PpGpp biosynthesis in Blautia liquoris

Class: Purine metabolism. Proteins placed by automatic annotation (unreviewed entries).

Sub-pathway: ppGpp from GTP
Step 1 of 2: GTP diphosphokinase (EC 2.7.6.5). Genes: INP51_08015 (A0A7M2RMR2)
  GTP + ATP = guanosine 3'-diphosphate 5'-triphosphate + AMP [RHEA:22088]

Not placed at a step:
Other members. Genes: INP51_13830 (A0A7M2RF98), INP51_07465 (A0A7M2RK82)
